Organism: Ananas comosus
Source: MapMan bin assignment (PLAZA 5.0)

Lectin (1):
Aco017783

Lectin (4):
- Aco004751
- Aco007371
- Aco026473
- LOC109728087 (calreticulin-like)

MapMan bin: Protein homeostasis > protein quality control > ER Quality Control (ERQC) machinery > calnexin/calreticulin chaperone system > CNX-CRT cycle
Identifier: 19.1.1.1.1
Parent bin: Protein homeostasis > protein quality control > ER Quality Control (ERQC) machinery > calnexin/calreticulin chaperone system
Child terms with annotated genes: Protein homeostasis > protein quality control > ER Quality Control (ERQC) machinery > calnexin/calreticulin chaperone system > CNX-CRT cycle > lectin chaperone (CNX) (1); Protein homeostasis > protein quality control > ER Quality Control (ERQC) machinery > calnexin/calreticulin chaperone system > CNX-CRT cycle > lectin chaperone (CRT) (4)
